Riboflavin metabolism - Thermococcus aggregans
KEGG pathway tagg00740
Organism: Thermococcus aggregans (Prokaryotes > Archaea > Methanobacteriota > Thermococcus)
Derived from the reference map by orthology, which does not show that the pathway is active here.
Only part of this genome's gene assignments is listed here.
Class: Metabolism > Metabolism of cofactors and vitamins

## Reactions
* Prenol => Dimethylallyl phosphate. Prenol + ATP <=> Dimethylallyl phosphate + ADP (R12897, EC 2.7.1.-). Catalysed by hydroxyethylthiazole kinase: thiM (NF865_00385).
